Organism: Mus musculus (translated from human by orthology)
Modification: phosphorylation

Substrates and sites (the sources may list a subunit or partner of the modifying enzyme):
- Cdk1: Thr14 [Reactome, SIGNOR; PMID 10913154, 19574738]; Tyr15 [REACH, Reactome, SIGNOR, Sparser; PMID 10913154, 12007436, 19574738, 28264028, 32518522]

Enzyme: Cdc25c
Protein name: M-phase inducer phosphatase 3